L-valine biosynthesis in Winogradskyella ouciana

Class: Amino-acid biosynthesis. Proteins placed by automatic annotation (unreviewed entries).

Sub-pathway: L-valine from pyruvate
Step 1 of 4: acetolactate synthase (EC 2.2.1.6). Genes: ilvB (F1003_09230, A0A7K1GCS6), ilvN (F1003_09225, A0A7K1GDJ6)
  2 pyruvate + H(+) = (2S)-2-acetolactate + CO2 [RHEA:25249]
Step 2 of 4: ketol-acid reductoisomerase (NADP(+)) (EC 1.1.1.86); ketol-acid reductoisomerase [NAD(P)(+)] (EC 1.1.1.383). Genes: ilvC (F1003_09220, A0A7K1GF65)
  (2R)-2,3-dihydroxy-3-methylbutanoate + NADP(+) = (2S)-2-acetolactate + NADPH + H(+) [RHEA:22068]
  (2R,3R)-2,3-dihydroxy-3-methylpentanoate + NADP(+) = (S)-2-ethyl-2-hydroxy-3-oxobutanoate + NADPH + H(+) [RHEA:13493]
Step 3 of 4: dihydroxy-acid dehydratase (EC 4.2.1.9). Genes: ilvD (F1003_09235, A0A7K1GCS8)
  (2R)-2,3-dihydroxy-3-methylbutanoate = 3-methyl-2-oxobutanoate + H2O [RHEA:24809]
  (2R,3R)-2,3-dihydroxy-3-methylpentanoate = (S)-3-methyl-2-oxopentanoate + H2O [RHEA:27694]
Step 4 of 4: branched-chain-amino-acid transaminase (EC 2.6.1.42). Genes: F1003_15240 (A0A7K1GG52)
  L-isoleucine + 2-oxoglutarate = (S)-3-methyl-2-oxopentanoate + L-glutamate [RHEA:24801]
  L-leucine + 2-oxoglutarate = 4-methyl-2-oxopentanoate + L-glutamate [RHEA:18321]
  L-valine + 2-oxoglutarate = 3-methyl-2-oxobutanoate + L-glutamate [RHEA:24813]
Step 4 of 4: branched-chain-amino-acid transaminase (EC 2.6.1.42). Genes: F1003_14085 (A0A7K1GFI3)
  L-valine + 2-oxoglutarate = 3-methyl-2-oxobutanoate + L-glutamate [RHEA:24813]
  L-leucine + 2-oxoglutarate = 4-methyl-2-oxopentanoate + L-glutamate [RHEA:18321]
  L-isoleucine + 2-oxoglutarate = (S)-3-methyl-2-oxopentanoate + L-glutamate [RHEA:24801]
